Neurotransmitter clearance

Organism: Rattus norvegicus
Source: Reactome R-RNO-112311

Inferred computationally, by protein orthology, from the curated human pathway; names of forms and residue numbers follow that pathway's proteins.

Part of: Transmission across Chemical Synapses
Sub-pathways:
- Clearance of dopamine
- Clearance of seratonin

Steps:

Reaction 1: Noradrenaline clearance from the synaptic cleft
Equation: NAd [extracellular region] → NAd [cytosol]
Enzyme or catalyst: SLC22A1,SLC22A2 [plasma membrane], neurotransmitter transmembrane transporter activity
Where:
  NAd = (R)-noradrenaline(1+)
  SLC22A1,SLC22A2 = any of Slc22a2, Slc22a1
Evidence (PubMed): 9260930

Genes (sub-pathways included) (8): Aldh2, Comt, Maoa, Slc22a1, Slc22a2, Slc6a3, Slc6a4, Tomt